# Methane metabolism - Rhizobium indigoferae
KEGG pathway rif00680
Organism: Rhizobium indigoferae (Prokaryotes > Bacteria > Alphaproteobacteria > Rhizobium)
Projected from a reference pathway through KEGG orthologs, so not all of it need apply to this organism.
Class: Metabolism > Energy metabolism

Methane is metabolized principally by methanotrophs and methanogens in the global carbon cycle. Methanotrophs consume methane as the only source of carbon, while methanogens produce methane as a metabolic byproduct. Methylotrophs, which are microorganisms that can obtain energy for growth by oxidizing one-carbon compounds, such as methanol and methane, are situated between methanotrophs and methanogens. Methanogens can obtain energy for growth by converting a limited number of substrates to methane under anaerobic conditions. Three types of methanogenic pathways are known: CO2 to methane, methanol to methane, and acetate to methane. Methanogens use 2-mercaptoethanesulfonate (CoM; coenzyme M) as the terminal methyl carrier in methanogenesis and have four enzymes for CoM biosynthesis. Coenzyme B-Coenzyme M heterodisulfide reductase (Hdr), requiring for the final reaction steps of methanogenic pathway, is divided into two types: cytoplasmic HdrABC in most methanogens and membrane-bound HdrED in Methanosarcina species. In methanotrophs and methyltrophs methane is oxidized to form formaldehyde, which is at the diverging point for further oxidation to CO2 for energy source and assimilation for biosynthesis. There are three pathways that convert formaldehyde to C2 or C3 compounds: serine pathway, ribulose monophosphate pathway, and xylulose monophosphate pathway. The first two pathways are found in prokaryotes and the third is found in yeast. As a special case of methylotrophs, various amines can be used as carbon sources in trimethylamine metabolism.

Serine biosynthesis, glycerate-3P => serine (module M00020, complete in this genome)
Step 1: 3-Phospho-D-glycerate => 3-Phosphonooxypyruvate. 3-Phospho-D-glycerate + NAD+ <=> 3-Phosphonooxypyruvate + NADH + H+ (R01513, EC 1.1.1.95). Catalysed by D-3-phosphoglycerate dehydrogenase / 2-oxoglutarate reductase: serA (U5G49_003573).
Step 2: 3-Phosphonooxypyruvate => O-Phospho-L-serine. O-Phospho-L-serine + 2-Oxoglutarate <=> 3-Phosphonooxypyruvate + L-Glutamate (R04173, EC 2.6.1.52). Catalysed by phosphoserine aminotransferase: U5G49_003574.
Step 3: O-Phospho-L-serine => L-Serine. O-Phospho-L-serine + H2O <=> L-Serine + Orthophosphate (R00582, EC 3.1.3.3). Catalysed by phosphoserine phosphatase: serB (U5G49_002787).

Further reactions
* Glycine => L-Serine. 5,10-Methylenetetrahydrofolate + Glycine + H2O <=> Tetrahydrofolate + L-Serine (R00945, EC 2.1.2.1). Catalysed by glycine hydroxymethyltransferase: glyA (U5G49_001307).
* D-Glycerate => 2-Phospho-D-glycerate. D-Glycerate + ATP <=> 2-Phospho-D-glycerate + ADP (R08572, EC 2.7.1.165). Catalysed by glycerate 2-kinase: U5G49_001618.
* 2-Phospho-D-glycerate <=> Phosphoenolpyruvate. 2-Phospho-D-glycerate <=> Phosphoenolpyruvate + H2O (R00658, EC 4.2.1.11). Catalysed by enolase 1/2/3: eno (U5G49_001812).
* Oxaloacetate => (S)-Malate. (S)-Malate + NAD+ <=> Oxaloacetate + NADH + H+ (R00342, EC 1.1.1.37). Catalysed by malate dehydrogenase: mdh (U5G49_004094).
* Acetate <=> Acetyl phosphate. ATP + Acetate <=> ADP + Acetyl phosphate (R00315, EC 2.7.2.1). Catalysed by acetate kinase: U5G49_003543, U5G49_003905.
* Acetate <=> Acetyl-CoA. ATP + Acetate + CoA <=> AMP + Diphosphate + Acetyl-CoA (R00235, EC 6.2.1.1). Catalysed by acetyl-CoA synthetase: U5G49_003953, acs (U5G49_004368).
* (2R)-3-Sulfolactate => 3-Sulfopyruvate. (2R)-3-Sulfolactate + NAD+ <=> 3-Sulfopyruvate + NADH + H+ (R07136, EC 1.1.1.37). Catalysed by malate dehydrogenase: mdh.
* Glycerone phosphate <=> D-Fructose 1,6-bisphosphate. D-Fructose 1,6-bisphosphate <=> Glycerone phosphate + D-Glyceraldehyde 3-phosphate (R01068, EC 4.1.2.13). Catalysed by fructose-bisphosphate aldolase, class I: U5G49_003625.
* L-Serine => 5,10-Methylenetetrahydromethanopterin. L-Serine + 5,6,7,8-Tetrahydromethanopterin <=> 5,10-Methylenetetrahydromethanopterin + Glycine + H2O (R09099, EC 2.1.2.1). Catalysed by glycine hydroxymethyltransferase: glyA.
* 2-Phospho-D-glycerate <=> 3-Phospho-D-glycerate (R01518, EC 5.4.2.11). Catalysed by 2,3-bisphosphoglycerate-dependent phosphoglycerate mutase: U5G49_004567, U5G49_002220.
* Formate => CO2. Formate + NAD+ <=> H+ + CO2 + NADH (R00519, EC 1.17.1.9). Catalysed by formate dehydrogenase major subunit: fdhF (U5G49_004045); formate dehydrogenase iron-sulfur subunit: U5G49_004046; formate dehydrogenase subunit delta: U5G49_004043; formate dehydrogenase subunit gamma: U5G49_004047.
* S-(Hydroxymethyl)glutathione => S-Formylglutathione. S-(Hydroxymethyl)glutathione + NAD+ <=> S-Formylglutathione + NADH + H+ (R06983, EC 1.1.1.284). Catalysed by S-(hydroxymethyl)glutathione dehydrogenase / alcohol dehydrogenase: U5G49_002100.

Compounds on the reference map, across all species
CO2; Pyruvate; Acetyl-CoA; Acetate; Oxaloacetate; Glycine; Glyoxylate; Formate; L-Serine; Formaldehyde; Phosphoenolpyruvate; L-Tyrosine; D-Fructose 6-phosphate; Tetrahydrofolate; Glycerone phosphate; D-Glyceraldehyde 3-phosphate; Methanol; 5,10-Methylenetetrahydrofolate; (S)-Malate; Hydroxypyruvate; Glycerone; 3-Phospho-D-glycerate; D-Ribulose 5-phosphate; Methylamine; Acetyl phosphate; D-Xylulose 5-phosphate; CO; D-Glycerate; 2-Oxoadipate; D-Fructose 1,6-bisphosphate; Tyramine; Dimethylamine; Trimethylamine; Sulfoacetaldehyde; 2-Phospho-D-glycerate; Methanofuran; Coenzyme F420; Formylmethanofuran; O-Phospho-L-serine; S-Formylglutathione; N-Methyl-L-glutamate; Reduced coenzyme F420; Trimethylamine N-oxide; 5,6,7,8-Tetrahydromethanopterin; 5-Formyl-5,6,7,8-tetrahydromethanopterin; Methane; 3-Phosphonooxypyruvate; Coenzyme M; 2-(Methylthio)ethanesulfonate; 5,10-Methenyltetrahydromethanopterin; L-Malyl-CoA; 5,10-Methylenetetrahydromethanopterin; 5-Methyl-5,6,7,8-tetrahydromethanopterin; Coenzyme B; 5-Amino-6-(1-D-ribitylamino)uracil; Coenzyme M 7-mercaptoheptanoylthreonine-phosphate heterodisulfide; 3-Sulfopyruvate; D-arabino-Hex-3-ulose 6-phosphate; (2R)-O-Phospho-3-sulfolactate; (2R)-3-Sulfolactate; S-(Hydroxymethyl)glutathione; (R)-(Homo)2-citrate; 2-Oxopimelate; 2-Oxosuberate; 7-Oxoheptanoic acid; 7-Mercaptoheptanoic acid; 7-Mercaptoheptanoylthreonine; (-)-threo-Iso(homo)2-citrate; (R)-(Homo)3-citrate; (-)-threo-Iso(homo)3-citrate; 5-Methyl-H4SPT; Tetrahydrosarcinapterin; Coenzyme F420-3; Coenzyme F420-1; Coenzyme F420-0; 7,8-Didemethyl-8-hydroxy-5-deazariboflavin; (2S)-Lactyl-2-diphospho-5'-guanosine; (2S)-2-Phospholactate; cis-(Homo)2-aconitate; cis-(Homo)3-aconitate; gamma-Glutamyltyramine; (5-Formylfuran-3-yl)methyl phosphate; [5-(Aminomethyl)furan-3-yl]methyl phosphate; [5-(Aminomethyl)furan-3-yl]methyl diphosphate; (4-{4-[2-(gamma-L-Glutamylamino)ethyl]phenoxymethyl}furan-2-yl)methanamine; 5-Amino-5-(4-hydroxybenzyl)-6-(D-ribitylimino)-5,6-dihydrouracil; Dehydro coenzyme F420-0; Enolpyruvoyl-2-diphospho-5'-guanosine

Modules complete in this genome
* Serine biosynthesis, glycerate-3P => serine (M00020)

Related pathways
* Glycolysis / Gluconeogenesis; Pentose phosphate pathway; Glycine, serine and threonine metabolism; Lysine biosynthesis; Glyoxylate and dicarboxylate metabolism; Other carbon fixation pathways; Riboflavin metabolism; Folate biosynthesis; Nitrogen metabolism; Sulfur metabolism
